A KEGG organism pathway
Organism: Gekko japonicus (Schlegel's Japanese gecko) (Eukaryotes > Animals > Reptiles > Squamata)
The steps and any description are KEGG's general ones. This genome's genes are matched to them by orthology.

Reactions:
- L-Cysteine => 3-Sulfino-L-alanine. L-Cysteine + Oxygen <=> 3-Sulfino-L-alanine (R00893, EC 1.13.11.20). Catalysed by cysteine dioxygenase: CDO1 (107114713).
- L-Cysteate => Taurine. L-Cysteate <=> Taurine + CO2 (R01682, EC 4.1.1.15, 4.1.1.29). Catalysed by glutamate decarboxylase: GAD1 (107107047), GAD2 (107113056); sulfinoalanine decarboxylase / aspartate 1-decarboxylase: GADL1 (107116493), CSAD (107118963).
- Taurine => 5-L-Glutamyl-taurine. (5-L-Glutamyl)-peptide + Taurine <=> Peptide + 5-L-Glutamyl-taurine (R01687, EC 2.3.2.2). Catalysed by gamma-glutamyltranspeptidase / glutathione hydrolase: GGT7 (107112274), 107121783; gamma-glutamyltranspeptidase / glutathione hydrolase / leukotriene-C4 hydrolase: GGT1 (107115096), GGT5 (107115098).
- Taurine => Taurocholate. Choloyl-CoA + Taurine <=> CoA + Taurocholate (R03720, EC 2.3.1.65). Catalysed by bile acid-CoA:amino acid N-acyltransferase: 107106123, BAAT (107106126).
- 3-Sulfino-L-alanine => Hypotaurine. 3-Sulfino-L-alanine <=> Hypotaurine + CO2 (R02466, EC 4.1.1.15, 4.1.1.29). Catalysed by glutamate decarboxylase: GAD1, GAD2; sulfinoalanine decarboxylase / aspartate 1-decarboxylase: GADL1, CSAD.
- Hypotaurine => Taurine. Hypotaurine + NADPH + H+ + Oxygen <=> Taurine + NADP+ + H2O (R12959, EC 1.8.1.-). Catalysed by dimethylaniline monooxygenase (N-oxide forming) / hypotaurine monooxygenase: 107110688, 107110957, 107110958, FMO3 (107110966), 107119941, 107119942.
- Cysteamine => Hypotaurine. Cysteamine + Oxygen <=> Hypotaurine (R02467, EC 1.13.11.19). Catalysed by cysteamine dioxygenase: ADO (107112662).

This pathway is Taurine and hypotaurine metabolism - Gekko japonicus (Schlegel's Japanese gecko).
KEGG pathway gja00430
Class: Metabolism > Metabolism of other amino acids
